Nucleotide excision repair - Pseudomonas imrae
KEGG pathway pim03420
Organism: Pseudomonas imrae (Prokaryotes > Bacteria > other Gammaproteobacteria > Pseudomonas)
Projected from a reference pathway through KEGG orthologs, so not all of it need apply to this organism.
Only part of this genome's gene assignments is listed here.
Class: Genetic Information Processing > Replication and repair

Genes
- ligA (OQ460_08375): DNA ligase (NAD+) [K01972; EC 6.5.1.2]
- ligB (OQ460_23715): DNA ligase (NAD+) [K01972; EC 6.5.1.2]
- polA (OQ460_01240): DNA polymerase I [K02335; EC 2.7.7.7]
- uvrB (OQ460_16620): excinuclease ABC subunit B [K03702]
